Organism: Asparagus officinalis
Source: MapMan bin assignment (PLAZA 5.0)

Genes assigned to this bin (59):
evm.TU.AsparagusV1_01.12.V1.1, evm.TU.AsparagusV1_01.1610.V1.1, evm.TU.AsparagusV1_01.1957.V1.1, evm.TU.AsparagusV1_01.2223.V1.1, evm.TU.AsparagusV1_01.2261.V1.1, evm.TU.AsparagusV1_01.2272.V1.1, evm.TU.AsparagusV1_01.2285.V1.1, evm.TU.AsparagusV1_01.243.V1.1, evm.TU.AsparagusV1_01.3169.V1.1, evm.TU.AsparagusV1_01.3503.V1.1, evm.TU.AsparagusV1_01.3601.V1.1, evm.TU.AsparagusV1_01.646.V1.1, evm.TU.AsparagusV1_01.665.V1.1, evm.TU.AsparagusV1_01.687.V1.1, evm.TU.AsparagusV1_01.79.V1.1, evm.TU.AsparagusV1_02.1088.V1.1, evm.TU.AsparagusV1_02.1641.V1.1, evm.TU.AsparagusV1_02.220.V1.1, evm.TU.AsparagusV1_02.380.V1.1, evm.TU.AsparagusV1_02.422.V1.1, evm.TU.AsparagusV1_03.2023.V1.1, evm.TU.AsparagusV1_03.586.V1.1, evm.TU.AsparagusV1_04.1146.V1.1, evm.TU.AsparagusV1_04.1653.V1.1, evm.TU.AsparagusV1_04.3173.V1.1,
evm.TU.AsparagusV1_04.907.V1.1, evm.TU.AsparagusV1_05.1318.V1.1, evm.TU.AsparagusV1_05.2117.V1.1, evm.TU.AsparagusV1_05.324.V1.1, evm.TU.AsparagusV1_05.3371.V1.1, evm.TU.AsparagusV1_05.3383.V1.1, evm.TU.AsparagusV1_05.3514.V1.1, evm.TU.AsparagusV1_06.1170.V1.1, evm.TU.AsparagusV1_06.1425.V1.1, evm.TU.AsparagusV1_07.1165.V1.1, evm.TU.AsparagusV1_07.1277.V1.1, evm.TU.AsparagusV1_07.1299.V1.1, evm.TU.AsparagusV1_07.165.V1.1, evm.TU.AsparagusV1_07.3002.V1.1, evm.TU.AsparagusV1_07.3037.V1.1, evm.TU.AsparagusV1_07.3183.V1.1, evm.TU.AsparagusV1_07.3295.V1.1, evm.TU.AsparagusV1_07.563.V1.1, evm.TU.AsparagusV1_07.564.V1.1, evm.TU.AsparagusV1_07.671.V1.1, evm.TU.AsparagusV1_07.686.V1.1, evm.TU.AsparagusV1_07.718.V1.1, evm.TU.AsparagusV1_08.1076.V1.1, evm.TU.AsparagusV1_08.1388.V1.1, evm.TU.AsparagusV1_08.3342.V1.1,
evm.TU.AsparagusV1_08.3343.V1.1, evm.TU.AsparagusV1_08.3344.V1.1, evm.TU.AsparagusV1_08.3541.V1.1, evm.TU.AsparagusV1_08.541.V1.1, evm.TU.AsparagusV1_08.552.V1.1, evm.TU.AsparagusV1_09.806.V1.1, evm.TU.AsparagusV1_09.867.V1.1, evm.TU.AsparagusV1_10.648.V1.1, evm.TU.AsparagusV1_Unassigned.832.V1.1

MapMan bin: RNA biosynthesis > transcriptional regulation > WRKY transcription factor activity > transcription factor (WRKY)
Identifier: 15.5.22.1
Parent bin: RNA biosynthesis > transcriptional regulation > WRKY transcription factor activity
